# RNA processing > organelle machinery > pre-mRNA splicing > mitochondrial RNA splicing > group-II intron splicing > splicing factor (MISF26)

Organism: Cardamine hirsuta
Source: MapMan bin assignment (PLAZA 5.0)

Genes assigned to this bin (1):
- CARHR058230

Identifier: 16.11.4.2.1.10
Parent bin: RNA processing > organelle machinery > pre-mRNA splicing > mitochondrial RNA splicing > group-II intron splicing
